L-isoleucine biosynthesis in Agrilactobacillus composti DSM 18527 = JCM 14202

Class: Amino-acid biosynthesis. Proteins placed by automatic annotation (unreviewed entries).

Sub-pathway: 2-oxobutanoate from L-threonine
Step 1 of 1: threonine ammonia-lyase (EC 4.3.1.19). Genes: ilvA (FC83_GL001894, A0A0R1XY50)
  L-threonine = 2-oxobutanoate + NH4(+) [RHEA:22108]

Sub-pathway: L-isoleucine from 2-oxobutanoate
Step 1 of 4: acetolactate synthase (EC 2.2.1.6). Genes: FC83_GL001892 (X0PGA5)
  2 pyruvate + H(+) = (2S)-2-acetolactate + CO2 [RHEA:25249]
Step 2 of 4: ketol-acid reductoisomerase (NADP(+)) (EC 1.1.1.86); ketol-acid reductoisomerase [NAD(P)(+)] (EC 1.1.1.383). Genes: ilvC (FC83_GL001891, X0PGJ5)
  (2R)-2,3-dihydroxy-3-methylbutanoate + NADP(+) = (2S)-2-acetolactate + NADPH + H(+) [RHEA:22068]
  (2R,3R)-2,3-dihydroxy-3-methylpentanoate + NADP(+) = (S)-2-ethyl-2-hydroxy-3-oxobutanoate + NADPH + H(+) [RHEA:13493]
Step 3 of 4: dihydroxy-acid dehydratase (EC 4.2.1.9). Genes: FC83_GL003071 (X0PHF9)
  (2R)-2,3-dihydroxy-3-methylbutanoate = 3-methyl-2-oxobutanoate + H2O [RHEA:24809]
Step 3 of 4: dihydroxy-acid dehydratase (EC 4.2.1.9). Genes: ilvD (FC83_GL000216, A0A0R1XRP1)
  (2R)-2,3-dihydroxy-3-methylbutanoate = 3-methyl-2-oxobutanoate + H2O [RHEA:24809]
  (2R,3R)-2,3-dihydroxy-3-methylpentanoate = (S)-3-methyl-2-oxopentanoate + H2O [RHEA:27694]
Step 3 of 4: dihydroxy-acid dehydratase (EC 4.2.1.9). Genes: ilvD (FC83_GL001555, A0A0R1XJQ8)
  (2R,3R)-2,3-dihydroxy-3-methylpentanoate = (S)-3-methyl-2-oxopentanoate + H2O [RHEA:27694]
  (2R)-2,3-dihydroxy-3-methylbutanoate = 3-methyl-2-oxobutanoate + H2O [RHEA:24809]
Step 4 of 4: branched-chain-amino-acid transaminase (EC 2.6.1.42). Genes: FC83_GL000704 (X0QL22)
  L-leucine + 2-oxoglutarate = 4-methyl-2-oxopentanoate + L-glutamate [RHEA:18321]
  L-valine + 2-oxoglutarate = 3-methyl-2-oxobutanoate + L-glutamate [RHEA:24813]
  L-isoleucine + 2-oxoglutarate = (S)-3-methyl-2-oxopentanoate + L-glutamate [RHEA:24801]
